Organism: Solanum tuberosum
Source: MapMan bin assignment (Mercator4 v7, UniTato)

Component *(LUG/LUH) (5):
Soltu.DM.05G013620, Soltu.DM.06G019750, Soltu.DM.06G033810, Soltu.DM.08G001390, Soltu.DM.09G017980

2 (5):
Soltu.DM.03G016860, Soltu.DM.06G016080, Soltu.DM.06G016110, Soltu.DM.06G016130, Soltu.DM.11G008000

MapMan bin: RNA biosynthesis > transcriptional co-regulation > LEUNIG-SEUSS transcriptional repressor complex
Identifier: 14.6.7
Parent bin: RNA biosynthesis > transcriptional co-regulation
Child terms with annotated genes: RNA biosynthesis > transcriptional co-regulation > LEUNIG-SEUSS transcriptional repressor complex > component *(LUG/LUH) (5); 14 > 6 > 7 > 2 (5)
